# RNA biosynthesis > transcriptional regulation > Homeobox  transcription factor superfamily > transcription factor (BEL)

Organism: Calamus simplicifolius
Source: MapMan bin assignment (PLAZA 5.0)

Genes assigned to this bin (24):
CALSI_Maker00000737, CALSI_Maker00002286, CALSI_Maker00009322, CALSI_Maker00011252, CALSI_Maker00013289, CALSI_Maker00013969, CALSI_Maker00014185, CALSI_Maker00016434, CALSI_Maker00017457, CALSI_Maker00019625, CALSI_Maker00025351, CALSI_Maker00025366, CALSI_Maker00028543, CALSI_Maker00030289, CALSI_Maker00031628, CALSI_Maker00032297, CALSI_Maker00035085, CALSI_Maker00038255, CALSI_Maker00040221, CALSI_Maker00040811, CALSI_Maker00043068, CALSI_Maker00044362, CALSI_Maker00044900, CALSI_Maker00047049

Identifier: 15.5.3.5
Parent bin: RNA biosynthesis > transcriptional regulation > Homeobox  transcription factor superfamily
